Vitamin B6 metabolism - Perognathus longimembris pacificus (Pacific pocket mouse)
KEGG pathway plop00750
Organism: Perognathus longimembris pacificus (Pacific pocket mouse) (Eukaryotes > Animals > Mammals > Rodents)
Derived from the reference map by orthology, which does not show that the pathway is active here.
Class: Metabolism > Metabolism of cofactors and vitamins

[Reactions]
- 2-Oxo-3-hydroxy-4-phosphobutanoate <=> O-Phospho-4-hydroxy-L-threonine. O-Phospho-4-hydroxy-L-threonine + 2-Oxoglutarate <=> 2-Oxo-3-hydroxy-4-phosphobutanoate + L-Glutamate (R05085, EC 2.6.1.52). Catalysed by phosphoserine aminotransferase: Psat1 (125340407).
- Pyridoxine phosphate => Pyridoxal phosphate. Pyridoxine phosphate + Oxygen <=> Hydrogen peroxide + Pyridoxal phosphate (R00278, EC 1.4.3.5). Catalysed by pyridoxamine 5'-phosphate oxidase: Pnpo (125365992).
- Pyridoxal => Pyridoxal phosphate. ATP + Pyridoxal <=> ADP + Pyridoxal phosphate (R00174, EC 2.7.1.35). Catalysed by pyridoxine kinase: Pdxk (125351420).
- Pyridoxal phosphate => Pyridoxal. Pyridoxal phosphate + H2O <=> Pyridoxal + Orthophosphate (R00173, EC 3.1.3.74). Catalysed by pyridoxal phosphatase: Pdxp (125358568); pyridoxal phosphate phosphatase PHOSPHO2: Phospho2 (125350578).
- Pyridoxal => 4-Pyridoxate. Pyridoxal + Oxygen + H2O <=> 4-Pyridoxate + Hydrogen peroxide (R01709, EC 1.2.3.1). Catalysed by aldehyde oxidase: 125349936, 125350417, 125350418.
- Pyridoxine <=> Pyridoxal. Pyridoxine + Oxygen <=> Pyridoxal + Hydrogen peroxide (R01711, EC 1.4.3.5). Catalysed by pyridoxamine 5'-phosphate oxidase: Pnpo.
- Pyridoxine => Pyridoxine phosphate. ATP + Pyridoxine <=> ADP + Pyridoxine phosphate (R01909, EC 2.7.1.35). Catalysed by pyridoxine kinase: Pdxk.
- Pyridoxine phosphate => Pyridoxine. Pyridoxine + Orthophosphate <=> Pyridoxine phosphate + H2O (R01911, EC 3.1.3.74). Catalysed by pyridoxal phosphatase: Pdxp; pyridoxal phosphate phosphatase PHOSPHO2: Phospho2.
- Pyridoxamine phosphate => Pyridoxal phosphate. Pyridoxamine phosphate + H2O + Oxygen <=> Pyridoxal phosphate + Ammonia + Hydrogen peroxide (R00277, EC 1.4.3.5). Catalysed by pyridoxamine 5'-phosphate oxidase: Pnpo.
- Pyridoxamine <=> Pyridoxal. Pyridoxamine + H2O + Oxygen <=> Pyridoxal + Ammonia + Hydrogen peroxide (R01710, EC 1.4.3.5). Catalysed by pyridoxamine 5'-phosphate oxidase: Pnpo.
- Pyridoxamine => Pyridoxamine phosphate. ATP + Pyridoxamine <=> ADP + Pyridoxamine phosphate (R02493, EC 2.7.1.35). Catalysed by pyridoxine kinase: Pdxk.
- Pyridoxamine phosphate => Pyridoxamine. Pyridoxamine + Orthophosphate <=> Pyridoxamine phosphate + H2O (R02494, EC 3.1.3.74). Catalysed by pyridoxal phosphatase: Pdxp; pyridoxal phosphate phosphatase PHOSPHO2: Phospho2.
